Pathway: Pyrimidine metabolism - Alloacidobacterium dinghuense
KEGG pathway adin00240
Organism: Alloacidobacterium dinghuense (Prokaryotes > Bacteria > Acidobacteriota > Alloacidobacterium)
Derived from the reference map by orthology, which does not show that the pathway is active here.
Class: Metabolism > Nucleotide metabolism

## Pyrimidine degradation, uracil => beta-alanine, thymine => 3-aminoisobutanoate (module M00046, complete in this genome)
1. Uracil <=> 5,6-Dihydrouracil. 5,6-Dihydrouracil + NAD+ <=> Uracil + NADH + H+ (R00977, EC 1.3.1.1). Catalysed by dihydropyrimidine dehydrogenase (NAD+) subunit PreT: H7849_02440; dihydropyrimidine dehydrogenase (NAD+) subunit PreA: preA (H7849_02435).
2. 5,6-Dihydrouracil <=> 3-Ureidopropionate. 5,6-Dihydrouracil + H2O <=> 3-Ureidopropionate (R02269, EC 3.5.2.2). Catalysed by dihydropyrimidinase: hydA (H7849_02430).
3. 3-Ureidopropionate => beta-Alanine. 3-Ureidopropionate + H2O <=> beta-Alanine + CO2 + Ammonia (R00905, EC 3.5.1.6). Catalysed by beta-ureidopropionase / N-carbamoyl-L-amino-acid hydrolase: H7849_02410, H7849_02445.
4. New starting compound: Thymine <=> (R)-5,6-Dihydrothymine. (R)-5,6-Dihydrothymine + NAD+ <=> Thymine + NADH + H+ (R11026, EC 1.3.1.1). Catalysed by dihydropyrimidine dehydrogenase (NAD+) subunit PreT: H7849_02440; dihydropyrimidine dehydrogenase (NAD+) subunit PreA: preA.
5. (R)-5,6-Dihydrothymine <=> (R)-3-Ureidoisobutyrate. (R)-5,6-Dihydrothymine + H2O <=> (R)-3-Ureidoisobutyrate (R03055, EC 3.5.2.2). Catalysed by dihydropyrimidinase: hydA.
6. (R)-3-Ureidoisobutyrate => (R)-3-Amino-2-methylpropanoate. (R)-3-Ureidoisobutyrate + H2O <=> (R)-3-Amino-2-methylpropanoate + CO2 + Ammonia (R04666, EC 3.5.1.6). Catalysed by beta-ureidopropionase / N-carbamoyl-L-amino-acid hydrolase: H7849_02410, H7849_02445.

## Pyrimidine ribonucleotide biosynthesis, UMP => UDP/UTP,CDP/CTP (module M00052, complete in this genome)
1. UMP <=> UDP. ATP + UMP <=> ADP + UDP (R00158, EC 2.7.4.22). Catalysed by uridylate kinase: H7849_25045.
2. UDP <=> UTP. ATP + UDP <=> ADP + UTP (R00156, EC 2.7.4.6). Catalysed by nucleoside-diphosphate kinase: ndk (H7849_24135).
3. UTP => CTP. ATP + UTP + Ammonia <=> ADP + Orthophosphate + CTP (R00571, EC 6.3.4.2). Catalysed by CTP synthase: H7849_16955. Alternatively: ATP + UTP + L-Glutamine + H2O <=> ADP + Orthophosphate + CTP + L-Glutamate (R00573, EC 6.3.4.2). Catalysed by CTP synthase: H7849_16955.
4. CTP <=> CDP. ATP + CDP <=> ADP + CTP (R00570, EC 2.7.4.6). Catalysed by nucleoside-diphosphate kinase: ndk.

## Deoxyribonucleotide biosynthesis, ADP/GDP/CDP/UDP => dATP/dGTP/dCTP/dUTP (module M00053, complete in this genome)
1. ADP => dADP. dADP + Thioredoxin disulfide + H2O <=> Thioredoxin + ADP (R02017, EC 1.17.4.1). Catalysed by ribonucleoside-diphosphate reductase alpha chain: H7849_16190, H7849_17980; ribonucleoside-diphosphate reductase beta chain: H7849_16195.
2. dADP => dATP. ATP + dADP <=> ADP + dATP (R01137, EC 2.7.4.6). Catalysed by nucleoside-diphosphate kinase: ndk.
3. New starting compound: GDP => dGDP. dGDP + Thioredoxin disulfide + H2O <=> GDP + Thioredoxin (R02019, EC 1.17.4.1). Catalysed by ribonucleoside-diphosphate reductase alpha chain: H7849_16190, H7849_17980; ribonucleoside-diphosphate reductase beta chain: H7849_16195.
4. dGDP => dGTP. ATP + dGDP <=> ADP + dGTP (R01857, EC 2.7.4.6). Catalysed by nucleoside-diphosphate kinase: ndk.
5. New starting compound: CDP => dCDP. dCDP + Thioredoxin disulfide + H2O <=> Thioredoxin + CDP (R02024, EC 1.17.4.1). Catalysed by ribonucleoside-diphosphate reductase alpha chain: H7849_16190, H7849_17980; ribonucleoside-diphosphate reductase beta chain: H7849_16195.
6. dCDP <=> dCTP. ATP + dCDP <=> ADP + dCTP (R02326, EC 2.7.4.6). Catalysed by nucleoside-diphosphate kinase: ndk.
7. New starting compound: UDP => dUDP. dUDP + Thioredoxin disulfide + H2O <=> Thioredoxin + UDP (R02018, EC 1.17.4.1). Catalysed by ribonucleoside-diphosphate reductase alpha chain: H7849_16190, H7849_17980; ribonucleoside-diphosphate reductase beta chain: H7849_16195.
8. dUDP <=> dUTP. ATP + dUDP <=> ADP + dUTP (R02331, EC 2.7.4.6). Catalysed by nucleoside-diphosphate kinase: ndk.

## De novo pyrimidine biosynthesis, glutamine (+ PRPP) => UMP (module M00051, partly present)
1. L-Glutamine => Carbamoyl phosphate. 2 ATP + L-Glutamine + HCO3- + H2O <=> 2 ADP + Orthophosphate + L-Glutamate + Carbamoyl phosphate (R00575, EC 6.3.5.5). Catalysed by carbamoyl-phosphate synthase large subunit: carB (H7849_12105); carbamoyl-phosphate synthase small subunit: carA (H7849_12115).
2. Carbamoyl phosphate => N-Carbamoyl-L-aspartate. Carbamoyl phosphate + L-Aspartate <=> Orthophosphate + N-Carbamoyl-L-aspartate (R01397, EC 2.1.3.2). Catalysed by aspartate carbamoyltransferase catalytic subunit: H7849_23180.
3. N-Carbamoyl-L-aspartate <=> (S)-Dihydroorotate. (S)-Dihydroorotate + H2O <=> N-Carbamoyl-L-aspartate (R01993, EC 3.5.2.3). Catalysed by dihydroorotase: H7849_14560, H7849_15750, H7849_23175.
4. (S)-Dihydroorotate <=> Orotate. (S)-Dihydroorotate + NAD+ <=> Orotate + H+ + NADH (R01869, EC 1.3.1.14). Catalysed by dihydroorotate dehydrogenase (NAD+) catalytic subunit: H7849_24775.
5. Orotate + 5-Phospho-alpha-D-ribose 1-diphosphate <=> Orotidine 5'-phosphate. Orotidine 5'-phosphate + Diphosphate <=> Orotate + 5-Phospho-alpha-D-ribose 1-diphosphate (R01870, EC 2.4.2.10). Catalysed by orotate phosphoribosyltransferase: pyrE (H7849_09505).
6. Orotidine 5'-phosphate => UMP. Orotidine 5'-phosphate <=> UMP + CO2 (R00965, EC 4.1.1.23). Catalysed by orotidine-5'-phosphate decarboxylase: pyrF (H7849_09165).

## Pyrimidine deoxyribonucleotide biosynthesis, UDP => dTTP (module M00938, partly present)
1. UDP => dUDP. Reaction R02018 (H7849_16190, H7849_17980, H7849_16195), as in step 7 of module M00053.
2. dUDP <=> dUTP. Reaction R02331 (ndk), as in step 8 of module M00053.
3. dUTP => dUMP. dUTP + H2O <=> dUMP + Diphosphate (R02100, EC 3.6.1.23). Catalysed by dUTP diphosphatase: H7849_25940.
4. dUMP => dTMP. Reaction R02101 or R06613. No gene is listed for this step.
5. dTMP => dTDP. ATP + dTMP <=> ADP + dTDP (R02094, EC 2.7.4.9). Catalysed by dTMP kinase: tmk (H7849_11020).
6. dTDP <=> dTTP. ATP + dTDP <=> ADP + dTTP (R02093, EC 2.7.4.6). Catalysed by nucleoside-diphosphate kinase: ndk.

## Further reactions
- Uracil => UMP. UMP + Diphosphate <=> Uracil + 5-Phospho-alpha-D-ribose 1-diphosphate (R00966, EC 2.4.2.9). Catalysed by pyrimidine operon attenuation protein / uracil phosphoribosyltransferase: pyrR (H7849_23185).
- Uridine => UMP. ATP + Uridine <=> ADP + UMP (R00964, EC 2.7.1.48). Catalysed by uridine kinase: udk (H7849_04805).
- Uridine => UMP. UTP + Uridine <=> UDP + UMP (R00967). Catalysed by uridine kinase: udk.
- Uridine => UMP. GTP + Uridine <=> GDP + UMP (R00968, EC 2.7.1.48). Catalysed by uridine kinase: udk.
- Uridine => UMP. ITP + Uridine <=> IDP + UMP (R00970). Catalysed by uridine kinase: udk.
- Uridine <=> Uracil. Uridine + Orthophosphate <=> Uracil + alpha-D-Ribose 1-phosphate (R01876, EC 2.4.2.2). Catalysed by pyrimidine-nucleoside phosphorylase: H7849_04820.
- Uridine => UMP. dGTP + Uridine <=> dGDP + UMP (R01880). Catalysed by uridine kinase: udk.
- Uridine => UMP. dTTP + Uridine <=> dTDP + UMP (R02097). Catalysed by uridine kinase: udk.
- Uridine => UMP. dCTP + Uridine <=> dCDP + UMP (R02327). Catalysed by uridine kinase: udk.
- Uridine => UMP. dUTP + Uridine <=> dUDP + UMP (R02332). Catalysed by uridine kinase: udk.
- dUMP => dUDP. ATP + dUMP <=> ADP + dUDP (R02098, EC 2.7.4.9). Catalysed by dTMP kinase: tmk.
- Deoxyuridine => dUMP. ATP + Deoxyuridine <=> ADP + dUMP (R02099, EC 2.7.1.21). Catalysed by thymidine kinase: H7849_04675.
- Deoxyuridine <=> Uracil. Deoxyuridine + Orthophosphate <=> Uracil + 2-Deoxy-D-ribose 1-phosphate (R02484, EC 2.4.2.2). Catalysed by pyrimidine-nucleoside phosphorylase: H7849_04820.
- Thymidine => dTMP. ATP + Thymidine <=> ADP + dTMP (R01567, EC 2.7.1.21). Catalysed by thymidine kinase: H7849_04675.
- Thymidine <=> Thymine + 2-Deoxy-D-ribose 1-phosphate. Thymidine + Orthophosphate <=> Thymine + 2-Deoxy-D-ribose 1-phosphate (R01570, EC 2.4.2.2). Catalysed by pyrimidine-nucleoside phosphorylase: H7849_04820.
- dTTP => dTMP. dTTP + H2O <=> dTMP + Diphosphate (R11323, EC 3.6.1.9, 3.6.1.-). Catalysed by nucleoside triphosphate diphosphatase: mazG (H7849_13640); nucleoside triphosphate pyrophosphatase: maf (H7849_19430).
- UTP => UMP. UTP + H2O <=> UMP + Diphosphate (R00662, EC 3.6.1.9, 3.6.1.-). Catalysed by nucleoside triphosphate diphosphatase: mazG; nucleoside triphosphate pyrophosphatase: maf.
- CTP => CMP. CTP + H2O <=> CMP + Diphosphate (R00515, EC 3.6.1.9, 3.6.1.-). Catalysed by nucleoside triphosphate diphosphatase: mazG; nucleoside triphosphate pyrophosphatase: maf.
- Cytosine => Uracil. Cytosine + H2O <=> Uracil + Ammonia (R00974, EC 3.5.4.1). Catalysed by cytosine/creatinine deaminase: H7849_15550.
- Cytosine <=> Cytidine. Cytidine + Orthophosphate <=> Cytosine + alpha-D-Ribose 1-phosphate (R02296, EC 2.4.2.2). Catalysed by pyrimidine-nucleoside phosphorylase: H7849_04820.
- Cytidine => CMP. ATP + Cytidine <=> ADP + CMP (R00513, EC 2.7.1.48). Catalysed by uridine kinase: udk.
- Cytidine => CMP. UTP + Cytidine <=> UDP + CMP (R00516). Catalysed by uridine kinase: udk.
- CMP <=> CDP. ATP + CMP <=> ADP + CDP (R00512, EC 2.7.4.25). Catalysed by CMP/dCMP kinase: H7849_18500.
- dCMP <=> dCDP. ATP + dCMP <=> ADP + dCDP (R01665, EC 2.7.4.25). Catalysed by CMP/dCMP kinase: H7849_18500.
- 2'-Deoxy-5-hydroxymethylcytidine-5'-diphosphate => 2'-Deoxy-5-hydroxymethylcytidine-5'-triphosphate. 2'-Deoxy-5-hydroxymethylcytidine-5'-diphosphate + ATP <=> 2'-Deoxy-5-hydroxymethylcytidine-5'-triphosphate + ADP (R00139, EC 2.7.4.6). Catalysed by nucleoside-diphosphate kinase: ndk.
- Deoxycytidine => Deoxyuridine. Deoxycytidine + H2O <=> Deoxyuridine + Ammonia (R02485, EC 3.5.4.5). Catalysed by cytidine deaminase: H7849_04825.
- dCTP => dUTP. dCTP + H2O <=> dUTP + Ammonia (R02325, EC 3.5.4.13). Catalysed by dCTP deaminase: H7849_08885.
- Cytidine => CMP. GTP + Cytidine <=> GDP + CMP (R00517, EC 2.7.1.48). Catalysed by uridine kinase: udk.
- Cytidine => CMP. dATP + Cytidine <=> dADP + CMP (R01548). Catalysed by uridine kinase: udk.
- Cytidine => Uridine. Cytidine + H2O <=> Uridine + Ammonia (R01878, EC 3.5.4.5). Catalysed by cytidine deaminase: H7849_04825.
- Cytidine => CMP. dGTP + Cytidine <=> dGDP + CMP (R02091). Catalysed by uridine kinase: udk.
- Cytidine => CMP. dCTP + Cytidine <=> dCDP + CMP (R02371). Catalysed by uridine kinase: udk.
- Cytidine => CMP. dUTP + Cytidine <=> dUDP + CMP (R02372). Catalysed by uridine kinase: udk.
- 5-Methylcytosine => Thymine. 5-Methylcytosine + H2O <=> Thymine + Ammonia (R01411, EC 3.5.4.1). Catalysed by cytosine/creatinine deaminase: H7849_15550.
- 2',3'-Cyclic UMP => 3'-UMP. 2',3'-Cyclic UMP + H2O <=> 3'-UMP (R03538, EC 3.1.4.16). Catalysed by 2',3'-cyclic-nucleotide 2'-phosphodiesterase: H7849_08345.
- 2',3'-Cyclic CMP => 3'-CMP. 2',3'-Cyclic CMP + H2O <=> 3'-CMP (R03929, EC 3.1.4.16). Catalysed by 2',3'-cyclic-nucleotide 2'-phosphodiesterase: H7849_08345.

## Modules complete in this genome
- Pyrimidine degradation, uracil => beta-alanine, thymine => 3-aminoisobutanoate (M00046)
- Pyrimidine ribonucleotide biosynthesis, UMP => UDP/UTP,CDP/CTP (M00052)
- Deoxyribonucleotide biosynthesis, ADP/GDP/CDP/UDP => dATP/dGTP/dCTP/dUTP (M00053)
